Rcan2
Organism: Rattus norvegicus (translated from human by orthology)
Identifier: A0A0G2JSK3

Regulation collected from pathway and interaction resources:
A0A0G2JSI8 regulates transcription of Rcan2 [HTRIdb; PMID 20610535]
Binding partners, no direction known: Ppp3ca [BioGRID, HINT, HPRD; PMID 12102656, 33961781, 10861295]